Ubiquinone biosynthesis in Dendroctonus ponderosae

Class: Cofactor biosynthesis. Proteins placed by automatic annotation (unreviewed entries).

Member: 2-methoxy-6-polyprenyl-1,4-benzoquinol methylase (EC 2.1.1.201). Genes: coq5 (J3JVK2)
  a 2-methoxy-6-(all-trans-polyprenyl)benzene-1,4-diol + S-adenosyl-L-methionine = a 5-methoxy-2-methyl-3-(all-trans-polyprenyl)benzene-1,4-diol + S-adenosyl-L-homocysteine + H(+) [RHEA:28286]
Member: 4-hydroxybenzoate polyprenyltransferase (EC 2.5.1.39). Genes: coq2 (J3JU38)
  an all-trans-polyprenyl diphosphate + 4-hydroxybenzoate = a 4-hydroxy-3-(all-trans-polyprenyl)benzoate + diphosphate [RHEA:44504]
  all-trans-decaprenyl diphosphate + 4-hydroxybenzoate = 4-hydroxy-3-(all-trans-decaprenyl)benzoate + diphosphate [RHEA:44564]
  all-trans-nonaprenyl diphosphate + 4-hydroxybenzoate = 4-hydroxy-3-(all-trans-nonaprenyl)benzoate + diphosphate [RHEA:17709]
Member: 3-demethoxyubiquinol 3-hydroxylase (EC 1.14.99.60). Genes: coq7 (J3JWI1)
  a 5-methoxy-2-methyl-3-(all-trans-polyprenyl)benzene-1,4-diol + AH2 + O2 = a 3-demethylubiquinol + A + H2O [RHEA:50908]
Member: 4-hydroxy-3-methoxy-5-polyprenylbenzoate decarboxylase (EC 4.1.1.130). Genes: J3JTQ2
  a 4-hydroxy-3-methoxy-5-(all-trans-polyprenyl)benzoate + H(+) = a 2-methoxy-6-(all-trans-polyprenyl)phenol + CO2 [RHEA:81179]
Member: 4-hydroxy-3-polyprenylbenzoate 5-hydroxylase (EC 1.14.15.45); 2-methoxy-6-polyprenylphenol 4-hydroxylase (EC 1.14.15.46). Genes: coq6 (J3JWE3)
  a 4-hydroxy-3-(all-trans-polyprenyl)benzoate + 2 reduced [2Fe-2S]-[ferredoxin] + O2 + 2 H(+) = a 3,4-dihydroxy-5-(all-trans-polyprenyl)benzoate + 2 oxidized [2Fe-2S]-[ferredoxin] + H2O [RHEA:81195]
  a 2-methoxy-6-(all-trans-polyprenyl)phenol + 2 reduced [2Fe-2S]-[ferredoxin] + O2 + 2 H(+) = a 2-methoxy-6-(all-trans-polyprenyl)benzene-1,4-diol + 2 oxidized [2Fe-2S]-[ferredoxin] + H2O [RHEA:81183]
Other members. Genes: J3JZ81
